Thyroid hormone signaling pathway - Theropithecus gelada (gelada)
KEGG pathway tge04919
Organism: Theropithecus gelada (gelada) (Eukaryotes > Animals > Mammals > Primates)
The steps and any description are KEGG's general ones. This genome's genes are matched to them by orthology.
Class: Organismal Systems > Endocrine system

Interactions and regulation (reference wiring, genes placed by orthology)
* Triiodothyronine activates the complex of ITGB3 + ITGAV.
* The complex of ITGB3 + ITGAV indirectly activates PLCB3 group (PLCB3, PLCB2, PLCB1, PLCB4, PLCD3, PLCD1, PLCD4, PLCE1, PLCG1, PLCG2, PLCZ1) and HRAS/KRAS/NRAS.
* HRAS/KRAS/NRAS activates RAF1.
* RAF1 activates MAP2K1/MAP2K2 by phosphorylation.
* MAP2K1/MAP2K2 activates MAPK3/MAPK1 by phosphorylation.
* MAPK3/MAPK1 activates STAT1, TP53, ESR1 and THRB by phosphorylation.
* MAPK3/MAPK1 activates ATP1A3 group (ATP1A3, ATP1A2, ATP1A4, ATP1A1, ATP1B1, ATP1B2, ATP1B4, ATP1B3, FXYD2).
* PLCB3 group activates D-myo-Inositol 1,4,5-trisphosphate and Diacylglycerol.
* Diacylglycerol activates PRKCA/PRKCB/PRKCG.
* PRKCA/PRKCB/PRKCG indirectly activates MAPK3/MAPK1.
* PRKCA/PRKCB/PRKCG activates SLC9A1 by phosphorylation.
* 3',5'-Cyclic AMP activates PRKACG/PRKACA/PRKACB.
* PRKACG/PRKACA/PRKACB activates MAP2K1/MAP2K2.
* The complex of NCOR1 + SIN3A + HDAC1/HDAC2/HDAC3 binds the complex of THRA/THRB + RXRA/RXRB/RXRG.
* Triiodothyronine binds THRA/THRB.
* Thyroxine activates the complex of ITGB3 + ITGAV.
* Calcium cation activates PRKCA/PRKCB/PRKCG.
* The complex of KAT2A/KAT2B + NCOA1/NCOA2/NCOA3 + CREBBP/EP300 binds the complex of THRA/THRB + RXRA/RXRB/RXRG.
* The complex of MED4 group (MED4, MED12, MED12L, MED13, MED13L, MED14, MED16, MED17, MED24, MED27, MED30) + MED1 + MED4 group binds the complex of THRA/THRB + RXRA/RXRB/RXRG.
* Triiodothyronine activates the complex of ITGB3 + ITGAV.
* The complex of ITGB3 + ITGAV activates SRC.
* SRC activates PIK3CA group (PIK3CA, PIK3CB, PIK3CD, PIK3R2, PIK3R3, PIK3R1) by phosphorylation.
* PIK3CA group indirectly activates ATP1A3 group.
* PIK3CA group activates Phosphatidylinositol-3,4,5-trisphosphate.
* PIK3CA group activates THRA.
* PIK3CA group indirectly induces expression of RCAN2 and HIF1A.
* Phosphatidylinositol-3,4,5-trisphosphate activates AKT3/AKT2/AKT1.
* AKT3/AKT2/AKT1 activates MDM2, TBC1D4 and PFKFB2 by phosphorylation.
* AKT3/AKT2/AKT1 inhibits GSK3B, TSC2, BAD, FOXO1 and CASP9 by phosphorylation.
* TSC2 inhibits RHEB.
* RHEB activates MTOR.
* GSK3B inhibits CTNNB1 by phosphorylation.
* MDM2 inhibits TP53.
* HIF1A induces expression of SLC2A1 and PFKP/PFKL/PFKM.
* THRB induces expression of CCND1, GATA4, RCAN1, HIF1A, MYC, MYH6/MYH7, ATP2A3/ATP2A1/ATP2A2, PLN, WNT4 and CTNNB1.
* Triiodothyronine binds THRB and THRA.
* THRB activates PIK3CA group.
* THRA induces expression of MYH6/MYH7, ATP2A3/ATP2A1/ATP2A2, PLN, WNT4, CTNNB1, NOTCH1 group (NOTCH1, NOTCH2, NOTCH3, NOTCH4) and BMP4.
* Thyroxine binds THRA.
* THRA activates ACTG1 group (ACTG1, ACTB, 112611351 [ACTB_G1], 112617717 [ACTB_G1], 112629346 [ACTB_G1], 112630227 [ACTB_G1]).

Genes
* WNT4 (112630880): protein Wnt-4 [K00408]
* PFKP (112617401): ATP-dependent 6-phosphofructokinase, platelet type isoform X1 [K00850; EC 2.7.1.11]
* PFKL (112620269): ATP-dependent 6-phosphofructokinase, liver type isoform X1 [K00850; EC 2.7.1.11]
* PFKM (112634756): ATP-dependent 6-phosphofructokinase, muscle type isoform X1 [K00850; EC 2.7.1.11]
* PIK3CA (112618874): phosphatidylinositol 4,5-bisphosphate 3-kinase catalytic subunit alpha isoform [K00922; EC 2.7.1.153]
* PIK3CB (112619294): phosphatidylinositol 4,5-bisphosphate 3-kinase catalytic subunit beta isoform [K00922; EC 2.7.1.153]
* PIK3CD (112634042): phosphatidylinositol 4,5-bisphosphate 3-kinase catalytic subunit delta isoform [K00922; EC 2.7.1.153]
* PLCG1 (112632711): 1-phosphatidylinositol 4,5-bisphosphate phosphodiesterase gamma-1 [K01116; EC 3.1.4.11]
* FXYD2 (112605722): sodium/potassium-transporting ATPase subunit gamma (FXYD domain-containing ion transport regulator 2) [K01538]
* ATP1A3 (112612104): sodium/potassium-transporting ATPase subunit alpha-3 isoform X1 [K01539; EC 7.2.2.13]
* ATP1A2 (112619193): sodium/potassium-transporting ATPase subunit alpha-2 isoform X1 [K01539; EC 7.2.2.13]
* ATP1A4 (112619203): sodium/potassium-transporting ATPase subunit alpha-4 [K01539; EC 7.2.2.13]
* ATP1A1 (112623023): sodium/potassium-transporting ATPase subunit alpha-1 isoform X1 [K01539; EC 7.2.2.13]
* ATP1B1 (112610087): sodium/potassium-transporting ATPase subunit beta-1 isoform X1 [K01540]
* ATP1B2 (112610200): sodium/potassium-transporting ATPase subunit beta-2 isoform X1 [K01540]
* ATP1B4 (112615984): protein ATP1B4 isoform X1 [K01540]
* ATP1B3 (112619552): sodium/potassium-transporting ATPase subunit beta-3 [K01540]
* DIO1 (112633267): type I iodothyronine deiodinase isoform X1 [K01562; EC 1.21.99.4]
* CTNNB1 (112618943): catenin beta-1 isoform X1 [K02105]
* BAD (112606473): bcl2-associated agonist of cell death isoform X1 [K02158]
* NOTCH1 (112607929): neurogenic locus notch homolog protein 1 [K02599]
* PIK3R2 (112612001): phosphatidylinositol 3-kinase regulatory subunit beta isoform X1 [K02649]
* PIK3R3 (112614522): phosphatidylinositol 3-kinase regulatory subunit gamma isoform X1 [K02649]
* PIK3R1 (112625914): phosphatidylinositol 3-kinase regulatory subunit alpha isoform X1 [K02649]
* PRKCA (112609643): protein kinase C alpha type [K02677; EC 2.7.11.13]
* HRAS (112607359): GTPase HRas isoform X1 [K02833]
* GSK3B (112618595): glycogen synthase kinase-3 beta isoform X1 [K03083; EC 2.7.11.26]
* PRKACG (112608183): cAMP-dependent protein kinase catalytic subunit gamma [K04345; EC 2.7.11.11]
* PRKACA (112612552): cAMP-dependent protein kinase catalytic subunit alpha isoform X1 [K04345; EC 2.7.11.11]
* PRKACB (112618864): cAMP-dependent protein kinase catalytic subunit beta isoform X1 [K04345; EC 2.7.11.11]
* RAF1 (112619721): RAF proto-oncogene serine/threonine-protein kinase isoform X1 [K04366; EC 2.7.11.1]
* MAP2K1 (112627624): dual specificity mitogen-activated protein kinase kinase 1 isoform X1 [K04368; EC 2.7.12.2]
* MAP2K2 (112612394): LOW QUALITY PROTEIN: dual specificity mitogen-activated protein kinase kinase 2 [K04369; EC 2.7.12.2]
* MAPK3 (112614214): mitogen-activated protein kinase 3 isoform X1 [K04371; EC 2.7.11.24]
* MAPK1 (112632792): mitogen-activated protein kinase 1 isoform X1 [K04371; EC 2.7.11.24]
* MYC (112630275): myc proto-oncogene protein [K04377]
* CASP9 (112628633): caspase-9 isoform X1 [K04399; EC 3.4.22.62]
* TP53 (112610199): cellular tumor antigen p53 isoform X1 [K04451]
* AKT3 (112609286): RAC-gamma serine/threonine-protein kinase isoform X1 [K04456; EC 2.7.11.1]
* AKT2 (112612288): RAC-beta serine/threonine-protein kinase isoform X1 [K04456; EC 2.7.11.1]
* AKT1 (112629473): RAC-alpha serine/threonine-protein kinase isoform X1 [K04456; EC 2.7.11.1]
* CREBBP (112614062): CREB-binding protein isoform X1 [K04498; EC 2.3.1.48]
* EP300 (112632825): histone acetyltransferase p300 isoform X1 [K04498; EC 2.3.1.48]
* CCND1 (112605640): G1/S-specific cyclin-D1 isoform X1 [K04503]
* NCOR1 (112609887): nuclear receptor co-repressor 1 [K04650]
* BMP4 (112629358): bone morphogenetic protein 4 isoform X1 [K04662]
* THRA (112608870): thyroid hormone receptor alpha [K05547]
* ACTG1 (112609651): actin, cytoplasmic 2 isoform X1 [K05692]
* 112611351: actin, cytoplasmic 1 isoform X1 [K05692]
* 112617717: actin, cytoplasmic 2-like [K05692]
* 112629346: actin, cytoskeletal 4-like [K05692]
* 112630227: LOW QUALITY PROTEIN: actin, alpha skeletal muscle-like [K05692]
* ACTB (112634325): actin, cytoplasmic 1 isoform X1 [K05692]
* SRC (112633533): proto-oncogene tyrosine-protein kinase Src [K05704; EC 2.7.10.2]
* SLC9A1 (112635877): solute carrier family 9 (sodium/hydrogen exchanger), member 1 [K05742]
* PLN (112622861): cardiac phospholamban [K05852]
* ATP2A3 (112609647): sarcoplasmic/endoplasmic reticulum calcium ATPase 3 isoform X1 [K05853; EC 7.2.2.10]
* ATP2A1 (112613732): sarcoplasmic/endoplasmic reticulum calcium ATPase 1 isoform X1 [K05853; EC 7.2.2.10]
* ATP2A2 (112633960): sarcoplasmic/endoplasmic reticulum calcium ATPase 2 isoform X1 [K05853; EC 7.2.2.10]
* PLCD3 (112610393): 1-phosphatidylinositol 4,5-bisphosphate phosphodiesterase delta-3 isoform X1 [K05857; EC 3.1.4.11]
* PLCD1 (112619004): 1-phosphatidylinositol 4,5-bisphosphate phosphodiesterase delta-1 isoform X1 [K05857; EC 3.1.4.11]
* PLCD4 (112636253): 1-phosphatidylinositol 4,5-bisphosphate phosphodiesterase delta-4 [K05857; EC 3.1.4.11]
* PLCB3 (112607332): 1-phosphatidylinositol 4,5-bisphosphate phosphodiesterase beta-3 isoform X1 [K05858; EC 3.1.4.11]
* PLCB2 (112627584): 1-phosphatidylinositol 4,5-bisphosphate phosphodiesterase beta-2 isoform X1 [K05858; EC 3.1.4.11]
* PLCB1 (112633067): 1-phosphatidylinositol 4,5-bisphosphate phosphodiesterase beta-1 isoform X1 [K05858; EC 3.1.4.11]
* PLCB4 (112633206): 1-phosphatidylinositol 4,5-bisphosphate phosphodiesterase beta-4 isoform X1 [K05858; EC 3.1.4.11]
* PLCG2 (112614034): 1-phosphatidylinositol 4,5-bisphosphate phosphodiesterase gamma-2 [K05859; EC 3.1.4.11]
* PLCE1 (112631367): 1-phosphatidylinositol 4,5-bisphosphate phosphodiesterase epsilon-1 isoform X1 [K05860; EC 3.1.4.11]
* PLCZ1 (112634666): 1-phosphatidylinositol 4,5-bisphosphate phosphodiesterase zeta-1 isoform X1 [K05861; EC 3.1.4.11]
* KAT2A (112610413): histone acetyltransferase KAT2A [K06062; EC 2.3.1.48]
* KAT2B (112618866): histone acetyltransferase KAT2B [K06062; EC 2.3.1.48]
* HDAC1 (112612633): histone deacetylase 1 [K06067; EC 3.5.1.98]
* HDAC2 (112622370): histone deacetylase 2 isoform X1 [K06067; EC 3.5.1.98]
* ITGAV (112635941): integrin alpha-V isoform X1 [K06487]
* ITGB3 (112609798): integrin beta-3 isoform X1 [K06493]
* MDM2 (112634274): E3 ubiquitin-protein ligase Mdm2 isoform X1 [K06643; EC 2.3.2.27]
* FOXO1 (112610863): forkhead box protein O1 [K07201]
* MTOR (112623568): serine/threonine-protein kinase mTOR [K07203; EC 2.7.11.1]
* TSC2 (112614277): tuberin isoform X1 [K07207]
* RHEB (112620291): GTP-binding protein Rheb [K07208]
* SLC2A1 (112630294): solute carrier family 2, facilitated glucose transporter member 1 [K07299]
* DIO3 (112628943): thyroxine 5-deiodinase [K07754; EC 1.21.99.3]
* KRAS (112634105): GTPase KRas isoform X1 [K07827]
* NRAS (112619416): GTPase NRas isoform X1 [K07828]
* SLC16A10 (112622940): MFS transporter, MCT family, solute carrier family 16 (monocarboxylic acid transporters), member 10 [K08187]
* SLC16A2 (112616514): MFS transporter, MCT family, solute carrier family 16 (monocarboxylic acid transporters), member 2 [K08231]
* HIF1A (112629175): hypoxia-inducible factor 1-alpha isoform X1 [K08268]
* THRB (112619088): thyroid hormone receptor beta isoform X1 [K08362]
* RXRA (112608151): retinoic acid receptor RXR-alpha isoform X1 [K08524]
* RXRB (112622109): retinoic acid receptor RXR-beta isoform X1 [K08525]
* RXRG (112629339): retinoic acid receptor RXR-gamma isoform X1 [K08526]
* ESR1 (112623840): estrogen receptor isoform X1 [K08550]
* SLCO1C1 (112634663): solute carrier organic anion transporter family, member 1C [K08747]
* NCOA1 (112604793): nuclear receptor coactivator 1 [K09101; EC 2.3.1.48]
* GATA4 (112630023): transcription factor GATA-4 isoform X1 [K09183]
* STAT1 (112635950): signal transducer and activator of transcription 1-alpha/beta isoform X1 [K11220]
* NCOA2 (112629981): nuclear receptor coactivator 2 [K11255]
* NCOA3 (112632576): nuclear receptor coactivator 3 isoform X1 [K11256; EC 2.3.1.48]
* HDAC3 (112626417): histone deacetylase 3 isoform X1 [K11404; EC 3.5.1.98]
* SIN3A (112627683): paired amphipathic helix protein Sin3a [K11644]
* MED17 (112606590): mediator of RNA polymerase II transcription subunit 17 [K15133]
* MED30 (112630106): mediator of RNA polymerase II transcription subunit 30 [K15143]
* MED1 (112610279): mediator of RNA polymerase II transcription subunit 1 [K15144]
* MED4 (112610778): mediator of RNA polymerase II transcription subunit 4 [K15146]
* MED14 (112615588): mediator of RNA polymerase II transcription subunit 14 [K15156]
* MED16 (112612292): mediator of RNA polymerase II transcription subunit 16 [K15159]
* MED12 (112615889): mediator of RNA polymerase II transcription subunit 12 [K15162]
* MED12L (112618793): mediator of RNA polymerase II transcription subunit 12 [K15162]
* MED13 (112609487): mediator of RNA polymerase II transcription subunit 13 [K15164]
* MED13L (112634273): mediator of RNA polymerase II transcription subunit 13 [K15164]
* MED24 (112608868): mediator of RNA polymerase II transcription subunit 24 [K15167]
* MED27 (112608469): mediator of RNA polymerase II transcription subunit 27 [K15170]
* MYH6 (112628433): myosin-6 [K17751]
* MYH7 (112628434): myosin-7 [K17751]
* RCAN1 (112620441): calcipressin-1 [K17901]
* TBC1D4 (112611011): TBC1 domain family member 4 isoform X1 [K17902]
* RCAN2 (112622783): calcipressin-2 [K17903]
* DIO2 (112629280): type II iodothyronine deiodinase [K17904; EC 1.21.99.4]
* PFKFB2 (112629239): 6-phosphofructo-2-kinase/fructose-2, 6-bisphosphatase 2 isoform X1 [K19029; EC 2.7.1.105, 3.1.3.46]
* PRKCB (112614190): protein kinase C beta type isoform X1 [K19662; EC 2.7.11.13]
* PRKCG (112613317): protein kinase C gamma type [K19663; EC 2.7.11.13]
* NOTCH2 (112618263): neurogenic locus notch homolog protein 2 isoform X1 [K20994]
* NOTCH3 (112612025): neurogenic locus notch homolog protein 3 [K20995]
* NOTCH4 (112622564): neurogenic locus notch homolog protein 4 [K20996]
